A KEGG organism pathway
Organism: Oryza brachyantha (malo sina) (Eukaryotes > Plants > Monocots > Grass family)
Derived from the reference map by orthology, which does not show that the pathway is active here.

[Reaction sequence 1 (genes listed for only part of it)]
(1) Tetrahydrofolate <=> 5,10-Methylenetetrahydrofolate. 5,10-Methylenetetrahydrofolate + Glycine + H2O <=> Tetrahydrofolate + L-Serine (R00945, EC 2.1.2.1). Catalysed by glycine hydroxymethyltransferase: 102705780, 102708325, 102701269, 102706057, 102710738.
(2) 5,10-Methylenetetrahydrofolate <=> 5,10-Methenyltetrahydrofolate. Reaction R01220. No gene is listed for this step.
(3) 5,10-Methenyltetrahydrofolate <=> 10-Formyltetrahydrofolate. Reaction R01655. No gene is listed for this step.
(4) 10-Formyltetrahydrofolate <=> Tetrahydrofolate. Tetrahydrofolate + Formate + ATP <=> ADP + Orthophosphate + 10-Formyltetrahydrofolate (R00943, EC 6.3.4.3). Catalysed by formate--tetrahydrofolate ligase: 102701856.

[Further reactions]
Tetrahydrofolate <=> 5,10-Methylenetetrahydrofolate. [Protein]-S8-aminomethyldihydrolipoyllysine + Tetrahydrofolate <=> Dihydrolipoylprotein + 5,10-Methylenetetrahydrofolate + Ammonia (R04125, EC 2.1.2.10). Catalysed by glycine cleavage system T protein (aminomethyltransferase): 102720602.
5,10-Methylenetetrahydrofolate <=> Dihydrofolate. dUMP + 5,10-Methylenetetrahydrofolate <=> Dihydrofolate + dTMP (R02101, EC 2.1.1.45). Catalysed by dihydrofolate reductase / thymidylate synthase: 102699594, 102706896.
Dihydrofolate <=> Tetrahydrofolate. Tetrahydrofolate + NAD+ <=> Dihydrofolate + NADH + H+ (R00936, EC 1.5.1.3). Catalysed by dihydrofolate reductase / thymidylate synthase: 102699594, 102706896.
Dihydrofolate <=> Tetrahydrofolate. Tetrahydrofolate + NADP+ <=> Dihydrofolate + NADPH + H+ (R00939, EC 1.5.1.3). Catalysed by dihydrofolate reductase / thymidylate synthase: 102699594, 102706896.
5,10-Methylenetetrahydrofolate => 5-Methyltetrahydrofolate. 5-Methyltetrahydrofolate + NAD+ <=> 5,10-Methylenetetrahydrofolate + NADH + H+ (R07168, EC 1.5.1.54). Catalysed by methylenetetrahydrofolate reductase (NADH): 102705145.
5,10-Methenyltetrahydrofolate => Folinic acid. Folinic acid <=> 5,10-Methenyltetrahydrofolate + H2O (R02300, EC 2.1.2.10). Catalysed by glycine cleavage system T protein (aminomethyltransferase): 102720602.
Folinic acid => 5,10-Methenyltetrahydrofolate. ATP + Folinic acid + H+ <=> ADP + Orthophosphate + 5,10-Methenyltetrahydrofolate (R02301, EC 6.3.3.2). Catalysed by 5-formyltetrahydrofolate cyclo-ligase: 102707048, 102712954.
5,10-Methenyltetrahydrofolate => Tetrahydrofolate. 5'-Phosphoribosylglycinamide + 5,10-Methenyltetrahydrofolate + H2O <=> 5'-Phosphoribosyl-N-formylglycinamide + Tetrahydrofolate (R04326, EC 2.1.2.2). Catalysed by phosphoribosylglycinamide formyltransferase: 102704635.
10-Formyltetrahydrofolate => Tetrahydrofolate. 10-Formyltetrahydrofolate + H2O <=> Formate + Tetrahydrofolate (R00944, EC 3.5.1.10). Catalysed by formyltetrahydrofolate deformylase: 102704407.
10-Formyltetrahydrofolate => Tetrahydrofolate. L-Methionyl-tRNA + 10-Formyltetrahydrofolate <=> Tetrahydrofolate + N-Formylmethionyl-tRNA (R03940, EC 2.1.2.9). Catalysed by methionyl-tRNA formyltransferase: 102719247.
10-Formyltetrahydrofolate <=> Tetrahydrofolate. 10-Formyltetrahydrofolate + 5'-Phosphoribosylglycinamide <=> Tetrahydrofolate + 5'-Phosphoribosyl-N-formylglycinamide (R04325, EC 2.1.2.2). Catalysed by phosphoribosylglycinamide formyltransferase: 102704635.
10-Formyltetrahydrofolate <=> Tetrahydrofolate. 10-Formyltetrahydrofolate + 1-(5'-Phosphoribosyl)-5-amino-4-imidazolecarboxamide <=> Tetrahydrofolate + 1-(5'-Phosphoribosyl)-5-formamido-4-imidazolecarboxamide (R04560, EC 2.1.2.3). Catalysed by phosphoribosylaminoimidazolecarboxamide formyltransferase / IMP cyclohydrolase: 102703147.
Folate => Tetrahydrofolate. Tetrahydrofolate + 2 NAD+ <=> Folate + 2 NADH + 2 H+ (R00937, EC 1.5.1.3). Catalysed by dihydrofolate reductase / thymidylate synthase: 102699594, 102706896.
Folate => Tetrahydrofolate. Tetrahydrofolate + 2 NADP+ <=> Folate + 2 NADPH + 2 H+ (R00940, EC 1.5.1.3). Catalysed by dihydrofolate reductase / thymidylate synthase: 102699594, 102706896.
Folate <=> Dihydrofolate. Dihydrofolate + NAD+ <=> Folate + NADH + H+ (R02235, EC 1.5.1.3). Catalysed by dihydrofolate reductase / thymidylate synthase: 102699594, 102706896.
Folate <=> Dihydrofolate. Dihydrofolate + NADP+ <=> Folate + NADPH + H+ (R02236, EC 1.5.1.3). Catalysed by dihydrofolate reductase / thymidylate synthase: 102699594, 102706896.

Name of this pathway: One carbon pool by folate - Oryza brachyantha (malo sina)
KEGG pathway obr00670
Class: Metabolism > Metabolism of cofactors and vitamins

[Modules complete in this genome]
Betaine biosynthesis, choline => betaine (M00555)
Glycine cleavage system (M00621)
